One subsystem of EMBL GEMs Gayadomonas joobiniege G7, a genome-scale metabolic model of Gayadomonas joobiniege G7: 13 reactions and 14 genes.
The model file names no subsystems; reactions are grouped by the subsystem or pathway that their identifiers have in BiGG, VMH, KEGG or MetaCyc, so a group may be only a fragment of its pathway.

1. Glucose 6-phosphate dehydrogenase, EC 1.1.1.49
   D-Glucose 6-phosphate + NADP+ <-> 6-phospho-D-glucono-1,5-lactone + H+ + NADPH  (cytosol)
   Genes: WP_017445279.1

2. 6-phosphogluconolactonase, EC 3.1.1.31
   6-phospho-D-glucono-1,5-lactone + H2O -> 6-Phospho-D-gluconate + H+  (cytosol)
   Genes: WP_017445280.1 or WP_017446903.1

3. 6-phosphogluconate dehydratase, EC 4.2.1.12
   6-Phospho-D-gluconate -> 2-Dehydro-3-deoxy-D-gluconate 6-phosphate + H2O  (cytosol)
   Genes: WP_017445281.1

4. 2-dehydro-3-deoxy-phosphogluconate aldolase, EC 4.1.2.55
   2-Dehydro-3-deoxy-D-gluconate 6-phosphate -> Glyceraldehyde 3-phosphate + Pyruvate  (cytosol)
   Genes: WP_017445283.1

5. Transaldolase, EC 2.2.1.2
   Glyceraldehyde 3-phosphate + Sedoheptulose 7-phosphate <-> D-Erythrose 4-phosphate + D-Fructose 6-phosphate  (cytosol)
   Genes: WP_017444996.1

6. Sedoheptulose 1,7-bisphosphate D-glyceraldehyde-3-phosphate-lyase, EC 4.1.2.13
   Sedoheptulose 1,7-bisphosphate <-> Dihydroxyacetone phosphate + D-Erythrose 4-phosphate  (cytosol)
   Genes: WP_017446419.1

7. Transketolase, EC 2.2.1.1
   D-Erythrose 4-phosphate + D-Xylulose 5-phosphate <-> D-Fructose 6-phosphate + Glyceraldehyde 3-phosphate  (cytosol)
   Genes: WP_017446102.1

8. Transketolase, EC 2.2.1.1
   Alpha-D-Ribose 5-phosphate + D-Xylulose 5-phosphate <-> Glyceraldehyde 3-phosphate + Sedoheptulose 7-phosphate  (cytosol)
   Genes: WP_017446102.1

9. Phosphofructokinase (s7p), EC 2.7.1.11
   ATP + Sedoheptulose 7-phosphate -> ADP + H+ + Sedoheptulose 1,7-bisphosphate  (cytosol)
   Genes: WP_017446252.1

10. Phosphogluconate dehydrogenase, EC 1.1.1.44
   6-Phospho-D-gluconate + NADP+ -> CO2 + NADPH + D-Ribulose 5-phosphate  (cytosol)
   Genes: WP_017446560.1 or WP_026052648.1

11. Ribulose 5-phosphate 3-epimerase, EC 5.1.3.1
   D-Ribulose 5-phosphate <-> D-Xylulose 5-phosphate  (cytosol)
   Genes: WP_017444122.1

12. Ribose-5-phosphate isomerase, EC 5.3.1.6
   Alpha-D-Ribose 5-phosphate <-> D-Ribulose 5-phosphate  (cytosol)
   Genes: WP_017443583.1

13. Glucose 6 phosphate isomerase, EC 5.3.1.9
   D-Glucose 6-phosphate <-> Beta D glucose 6 phosphate  (cytosol)
   Genes: WP_017444997.1

Genes: WP_017445283.1, WP_017445281.1, WP_017446419.1, WP_017445279.1, WP_017444997.1, WP_017446560.1, WP_026052648.1, WP_017446252.1, WP_017445280.1, WP_017446903.1, WP_017444122.1, WP_017443583.1, WP_017444996.1, WP_017446102.1

Subsystem: Pentose phosphate pathway